Nucleotide excision repair - Aciduliprofundum boonei
KEGG pathway abi03420
Organism: Aciduliprofundum boonei (Prokaryotes > Archaea > Thermoplasmatota > Aciduliprofundum)
Genes are placed on KEGG's reference pathway by orthology. The organism may not use every step.
Class: Genetic Information Processing > Replication and repair

Nucleotide excision repair (NER) is a mechanism to recognize and repair bulky DNA damage caused by compounds, environmental carcinogens, and exposure to UV-light. In humans hereditary defects in the NER pathway are linked to at least three diseases: xeroderma pigmentosum (XP), Cockayne syndrome (CS), and trichothiodystrophy (TTD). The repair of damaged DNA involves at least 30 polypeptides within two different sub-pathways of NER known as transcription-coupled repair (TCR-NER) and global genome repair (GGR-NER). TCR refers to the expedited repair of lesions located in the actively transcribed strand of genes by RNA polymerase II (RNAP II). In GGR-NER the first step of damage recognition involves XPC-hHR23B complex together with XPE complex (in prokaryotes, uvrAB complex). The following steps of GGR-NER and TCR-NER are similar.

## Genes
Aboo_0196: DEAD_2 domain protein [K10844; EC 5.6.2.3]
Aboo_0400: ERCC4 domain protein [K10848; EC 3.1.-.-]
Aboo_0521: proliferating cell nuclear antigen PcnA [K04802]
Aboo_0814: DNA ligase I, ATP-dependent Dnl1 [K10747; EC 6.5.1.1, 6.5.1.6, 6.5.1.7]
